One subsystem of Gut microbiome atlas model msp_1695, a genome-scale metabolic model of unclassified Clostridiales 2 (metagenomic species pangenome msp_1695): 13 reactions.
The model file names no subsystems; reactions are grouped by the subsystem or pathway that their identifiers have in BiGG, VMH, KEGG or MetaCyc, so a group may be only a fragment of its pathway.

reaction | equation | compartment | EC | gene rule | PMID
5,6,7,8-Tetrahydrofolate:NAD+ oxidoreductase | NADH + H+ + Dihydrofolate -> NAD + Tetrahydrofolate | cytosol | 1.5.1.3 | - | -
Formate:tetrahydrofolate ligase (ADP-forming) | ATP + Formate + Tetrahydrofolate -> ADP + Phosphate + 10-Formyltetrahydrofolate | cytosol | 3.5.4.9, 6.3.4.3 | - | -
5,10-Methenyltetrahydrofolate 5-hydrolase(decyclizing) | H2O + 5-10-Methenyltetrahydrofolate <-> H+ + 10-Formyltetrahydrofolate | cytosol | 3.5.4.9, 6.3.4.3 | - | -
10-Formyltetrahydrofolate:L-methionyl-tRNA N-formyltransferase | 10-Formyltetrahydrofolate + L-Methionyl-tRNA -> H+ + Tetrahydrofolate + N-Formylmethionyl-tRNA | cytosol | 2.1.2.9 | - | -
dihydrofolate reductase | 2 NADP + Tetrahydrofolate -> 2 NADPH + 2 H+ + Folate | cytosol | 1.5.1.3 | - | -
5,6,7,8-Tetrahydrofolate:NAD+ oxidoreductase | 2 NAD + Tetrahydrofolate <-> 2 NADH + 2 H+ + Folate | cytosol | 1.5.1.3 | - | -
5,6,7,8-Tetrahydrofolate:NADP+ oxidoreductase | NADPH + H+ + Dihydrofolate -> NADP + Tetrahydrofolate | cytosol | 1.5.1.3 | - | -
5,10-methylenetetrahydrofolate:NADP+ oxidoreductase | NADP + 5-10-Methylenetetrahydrofolate <-> NADPH + 5-10-Methenyltetrahydrofolate | cytosol | 1.5.1.5 | - | -
rxn03005 | H2O + 5-10-Methenyltetrahydrofolate + GAR -> 2 H+ + Tetrahydrofolate + N-Formyl-GAR | cytosol | 2.1.2.2 | - | -
5-methyltetrahydrofolate:NADP+ oxidoreductase | NADPH + H+ + 5-10-Methylenetetrahydrofolate -> NADP + 5-Methyltetrahydrofolate | cytosol | 1.5.1.20, 1.7.99.5 | - | -
Dihydrofolate:NAD+ oxidoreductase | NAD + Dihydrofolate -> NADH + H+ + Folate | cytosol | 1.5.1.3 | - | -
Dihydrofolate:NADP+ oxidoreductase | NADP + Dihydrofolate -> NADPH + H+ + Folate | cytosol | 1.5.1.3 | - | -
5-methyltetrahydrofolate:NAD+ oxidoreductase | NADH + H+ + 5-10-Methylenetetrahydrofolate -> NAD + 5-Methyltetrahydrofolate | cytosol | 1.5.1.20 | - | -

Subsystem: One carbon pool by folate